# Ferroptosis - Strigops habroptila (Kakapo)
KEGG pathway shab04216
Organism: Strigops habroptila (Kakapo) (Eukaryotes > Animals > Birds > Psittaciformes)
Genes are placed on KEGG's reference pathway by orthology. The organism may not use every step.
Class: Cellular Processes > Cell growth and death

Interactions and regulation (reference wiring, genes placed by orthology):
- Key: -> activation, -| inhibition, => induced expression, =| repressed expression, --- binding, -+- dissociation, ..> indirect effect, -/- lost interaction, ... state change.
- Erastin -| the complex of SLC7A11/115605670 [SLC7A11] + SLC3A2
- Sorafenib (USAN/INN) -| the complex of SLC7A11/115605670 [SLC7A11] + SLC3A2
- L-Glutamate -| the complex of SLC7A11/115605670 [SLC7A11] + SLC3A2
- Sulfasalazine (USP/INN) -| the complex of SLC7A11/115605670 [SLC7A11] + SLC3A2
- SLC3A2 --- SLC7A11/115605670 [SLC7A11]
- TP53 =| SLC7A11/115605670 [SLC7A11]
- RSL3 -| GPX4
- Fe3+ --- 115611667 [TF]
- 115611667 [TF] --- TFRC
- TFRC --- 115611667 [TF]
- PCBP2 --- Fe2+
- VDAC2/VDAC3 -> Hydroxyl radical/Hydrogen peroxide (indirect effect)
- CYBB -> Hydroxyl radical/Hydrogen peroxide (indirect effect)
- Fe3+ --- FTH1
- NCOA4 --- FTH1

Genes:
- HMOX1 (115604692): heme oxygenase 1 [K00510; EC 1.14.14.18]
- FTH1 (115606140): ferritin heavy chain [K00522; EC 1.16.3.1]
- SAT1 (115601207): diamine N-acetyltransferase [K00657; EC 2.3.1.57]
- ACSL5 (115609028): long-chain-fatty-acid--CoA ligase 5 [K01897; EC 6.2.1.3]
- ACSL1 (115610964): long-chain-fatty-acid--CoA ligase 1 [K01897; EC 6.2.1.3]
- ACSL3 (115611627): long-chain-fatty-acid--CoA ligase 3 [K01897; EC 6.2.1.3]
- ACSL4 (115613206): long-chain-fatty-acid--CoA ligase 4 isoform X1 [K01897; EC 6.2.1.3]
- ACSL6 (115615542): long-chain-fatty-acid--CoA ligase 6 isoform X1 [K01897; EC 6.2.1.3]
- TP53 (115602932): cellular tumor antigen p53 isoform X1 [K04451]
- GPX4 (115618028): phospholipid-hydroperoxide glutathione peroxidase [K05361; EC 1.11.1.12]
- PRNP (115618492): major prion protein homolog [K05634]
- TFRC (115612329): transferrin receptor protein 1 [K06503]
- SLC3A2 (115602993): 4F2 cell-surface antigen heavy chain [K06519]
- ATG7 (115614812): ubiquitin-like modifier-activating enzyme ATG7 isoform X1 [K08337]
- ATG5 (115609327): autophagy protein 5 isoform X1 [K08339]
- NCOA4 (115607885): nuclear receptor coactivator 4 [K09289]
- STEAP3 (115608803): metalloreductase STEAP3 [K10142; EC 1.16.1.-]
- 115600588: microtubule-associated proteins 1A/1B light chain 3B-like [K10435]
- 115603379: microtubule-associated proteins 1A/1B light chain 3C-like [K10435]
- MAP1LC3C (115613659): microtubule-associated proteins 1A/1B light chain 3C [K10435]
- MAP1LC3A (115615106): microtubule-associated proteins 1A/1B light chain 3A [K10435]
- 115619039: microtubule-associated proteins 1A/1B light chain 3B isoform X1 [K10435]
- GCLC (115609325): glutamate--cysteine ligase catalytic subunit isoform X1 [K11204; EC 6.3.2.2]
- GCLM (115612254): glutamate--cysteine ligase regulatory subunit [K11205]
- PCBP2 (115618624): poly(rC)-binding protein 2 isoform X1 [K13162]
- LPCAT3 (115601498): lysophospholipid acyltransferase 5 [K13515; EC 2.3.1.23, 2.3.1.-]
- CP (115611154): ceruloplasmin isoform X1 [K13624; EC 1.16.3.1]
- 115605670: cystine/glutamate transporter-like [K13869]
- SLC7A11 (115610834): cystine/glutamate transporter isoform X1 [K13869]
- SLC40A1 (115607981): solute carrier family 40 member 1 isoform X1 [K14685]
- SLC39A8 (115610514): zinc transporter ZIP8 isoform X1 [K14714]
- SLC39A14 (115618549): zinc transporter ZIP14 isoform X1 [K14720]
- 115611667: ovotransferrin-like [K14736]
- VDAC2 (115608200): voltage-dependent anion-selective channel protein 2 [K15040]
- VDAC3 (115618532): voltage-dependent anion-selective channel protein 3 isoform X1 [K15041]
- SLC11A2 (115618749): natural resistance-associated macrophage protein 2 isoform X1 [K21398]
- CYBB (115603942): NADPH oxidase 2 [K21421; EC 1.-.-.-]
- GSS (115614971): glutathione synthetase [K21456; EC 6.3.2.3]
